Organism: Spirodela polyrhiza
Source: MapMan bin assignment (PLAZA 5.0)

Genes assigned to this bin (1):
- Spipo6G0031500

MapMan bin: Multi-process regulation > ppGpp (hyperphosphorylated guanylate) signalling > ppGpp synthetase (CRSH)
Identifier: 27.13.1
Parent bin: Multi-process regulation > ppGpp (hyperphosphorylated guanylate) signalling
